Organism: Vaccinium macrocarpon
Source: MapMan bin assignment (PLAZA 5.0)

Phospholipase A (1):
vmacro13498

13-lipoxygenase (4):
vmacro16129, vmacro04166, vmacro04168, vmacro22034

Allene oxidase synthase (2):
vmacro04482, vmacro21594

Allene oxidase cyclase (3):
vmacro05574, vmacro10533, vmacro18105

Oxophytodienoate export protein (1):
vmacro16238

Oxophytodienoate reductase (1):
vmacro06331

OPC-8:CoA oxidase (1):
vmacro00007

Acyl-CoA thioesterase (1):
vmacro23203

MapMan bin: Phytohormone action > jasmonic acid > biosynthesis
Identifier: 11.7.1
Parent bin: Phytohormone action > jasmonic acid
Child terms with annotated genes: Phytohormone action > jasmonic acid > biosynthesis > phospholipase A (DAD1) (1); Phytohormone action > jasmonic acid > biosynthesis > 13-lipoxygenase (LOX) (4); Phytohormone action > jasmonic acid > biosynthesis > allene oxidase synthase (AOS) (2); Phytohormone action > jasmonic acid > biosynthesis > allene oxidase cyclase (AOC) (3); Phytohormone action > jasmonic acid > biosynthesis > oxophytodienoate export protein (JASSY) (1); Phytohormone action > jasmonic acid > biosynthesis > oxophytodienoate reductase (OPR3) (1); Phytohormone action > jasmonic acid > biosynthesis > OPC-8:CoA oxidase (ACX1) (1); Phytohormone action > jasmonic acid > biosynthesis > acyl-CoA thioesterase (ACH) (1)
